Clusters of the STRING functional association network
Organism: Felis catus
Each line gives the genes, then the name.

THEMIS, ALPK1, CPZ, ANO9, NISCH, PRRX1, SH3BGRL2, TIFA, GPRIN3, AGMO, FILIP1, JAKMIP2 -> Mixed, incl. Alpha-protein kinase 1 signaling pathway, and Protein THEMIS
CPZ, ANO9, PRRX1, AGMO, FILIP1 -> Mixed, incl. Paired mesoderm homeobox protein 1/2, and Negative regulation of chloride transport
FAM114A2, M3WRH6_FELCA, LOC101096691, OR1C1, LOC101099411, ENSFCAP00000028667, ENSFCAP00000029340, LOC105261319, LOC101098902, ARV1 -> Mixed, incl. Protein of unknown function DUF719, and Cortical endoplasmic reticulum
FAM114A2, LOC101096691, LOC101099411, LOC105261319, ARV1 -> Mixed, incl. Protein of unknown function DUF719, and Cortical endoplasmic reticulum
FBXO21, PPP1R32, MYRF, MEIOC, LOC101081729, BARX1, ABCB5, OR2G3, NEPRO, ARHGAP42, OR2G2, SYDE1, OSR2, ASCL4, TMEM98, STOX2, PRSS56, BEST3, LOC101096427 -> Mostly uncharacterized, incl. protein-FAD linkage, and Cell cycle switching
FBXO21, LOC101081729, ABCB5, OR2G3, NEPRO, ARHGAP42, OR2G2, ASCL4, STOX2, LOC101096427 -> Mixed, incl. Storkhead-box protein 1/2, and Hemimethylated DNA-binding domain
FBXO21, NEPRO, ARHGAP42, ASCL4, STOX2 -> Mixed, incl. Storkhead-box protein 1/2, and Hemimethylated DNA-binding domain
PPP1R32, MYRF, TMEM98, PRSS56, BEST3 -> Mixed, incl. protein-FAD linkage, and NDT80 DNA-binding domain
TSHZ3, FAM131B, CYYR1, HTR1D, MPZL2, FAM83G, CPLX3, LOC111559068, HS3ST4, ZHX1, PCDHB7, SLC16A14, ZNF568, SLC4A4, ZNF569, NXPH4, MXRA8, ENSFCAP00000046980, ZFAND3, PSD, C1QL2, PPIP5K1, ENSFCAP00000058153, LDLRAD3, ENSFCAP00000059959 -> Mostly uncharacterized, incl. Nucleosome assembly protein (NAP), and VIP1, N-terminal
CYYR1, HTR1D, CPLX3, LOC111559068, HS3ST4, PCDHB7, SLC4A4, NXPH4, MXRA8, PSD, C1QL2, PPIP5K1, ENSFCAP00000058153, LDLRAD3, ENSFCAP00000059959 -> Mixed, incl. Nucleosome assembly protein (NAP), and VIP1, N-terminal
CYYR1, HTR1D, CPLX3, HS3ST4, PCDHB7, SLC4A4, NXPH4, PPIP5K1 -> Mixed, incl. VIP1, N-terminal, and Synaphin protein
RPAP1, GPN2, MYZAP, POLR2M, GPN1, GPN3 -> GPN-loop GTPase, and Endoplasmic reticulum localization
LOC111559068, MXRA8, PSD, C1QL2, ENSFCAP00000058153, LDLRAD3, ENSFCAP00000059959 -> Mixed, incl. Postsynaptic endosome membrane, and Establishment of blood-brain barrier
TSHZ3, FAM131B, MPZL2, FAM83G, ENSFCAP00000046980, ZFAND3 -> Mixed, incl. Putative cell signalling, and UPF0606 protein KIAA1549
TRABD2A, LOC101086216, GZF1, ABR, FNDC7, TCTA, LOC101089343, CST8, LOC101098718, LOC101091946, FANK1, ZNRF2, OR51V1, ZNF274, SERHL2, LOC101097127, OR4K1, LOC101094372, PCMTD2, ANKRD16, LOC101091202, TMEM167B, CSTL1, RNASET2, FEV -> Mostly uncharacterized, incl. Cystatin domain, and Abr/Bcr
TRABD2A, LOC101086216, ABR, TCTA, LOC101098718, LOC101091946, ZNRF2, OR51V1, LOC101097127, OR4K1, LOC101094372, PCMTD2, ANKRD16, LOC101091202, FEV -> Mostly uncharacterized, incl. Abr/Bcr, and Protease TIKI1/2-like
OR51V1, LOC101097127, LOC101094372, PCMTD2, ANKRD16, LOC101091202 -> Mixed, incl. Protein-L-isoaspartate(D-aspartate) O-methyltransferase (PCMT), and Uptake of dietary cobalamins into enterocytes
LOC101086216, ABR, LOC101098718, LOC101091946, OR4K1, FEV -> Mixed, incl. Abr/Bcr, and Serpentine type 7TM GPCR chemoreceptor Srx
GZF1, FNDC7, LOC101089343, CST8, FANK1, ZNF274, SERHL2, TMEM167B, CSTL1, RNASET2 -> Mixed, incl. Cystatin domain, and Constitutive secretory pathway
FNDC7, FANK1, ZNF274, SERHL2, RNASET2 -> Mixed, incl. Arachidonate production from DAG, and Regulation of histone H3-K9 trimethylation
GZF1, LOC101089343, CST8, TMEM167B, CSTL1 -> Mixed, incl. Cathelicidin, and Constitutive secretory pathway
AKNA, USF3, ZNF800, DCBLD2, TCF20 -> Mixed, incl. Delamination, and LCCL
NPDC1, SH2D5, TRIML1, TTPAL, FAM166A, SLC7A14, TMEM132A, TMEM126A, OPA3, FRG1, OR4C5, LRRC9, FANCD2OS, CIR1, TOPORS, HESX1, SYNDIG1, NAV2, ENSFCAP00000033438, EBF1, ARC, RAX2, SIX6, ZNF398, SYNGR1, ENSFCAP00000055798, LOC102901847, LOC101095968 -> Mostly uncharacterized, incl. Protein FRG1, and Protein FRG2
NPDC1, SH2D5, TTPAL, SLC7A14, TMEM132A, TMEM126A, OPA3, LRRC9, TOPORS, HESX1, SYNDIG1, NAV2, EBF1, ARC, RAX2, SIX6, ZNF398, SYNGR1, LOC101095968 -> Mostly uncharacterized, incl. Optic nerve development, and DNA topoisomerase binding
TMEM132A, TMEM126A, OPA3, LRRC9, HESX1, SYNDIG1, NAV2, ARC, SIX6, SYNGR1 -> Mixed, incl. Optic nerve development, and Neuronal ribonucleoprotein granule
TMEM126A, OPA3, LRRC9, HESX1, SIX6 -> Mixed, incl. Otic vesicle formation, and Transmembrane protein 126
TMEM132A, SYNDIG1, NAV2, ARC, SYNGR1 -> Mixed, incl. Nav/unc-53 family, and Neuronal ribonucleoprotein granule
NPDC1, SLC7A14, TOPORS, EBF1, RAX2, LOC101095968 -> Mixed, incl. DNA topoisomerase binding, and Retinal homeobox protein RAX/RAX2
TRIML1, FRG1, FANCD2OS, CIR1, ENSFCAP00000033438 -> Protein FRG1, and CBF1-interacting co-repressor CIR, N-terminal domain
CB4H12orf29, CB3H14orf119, LOC101089797, TACSTD2, ZNF644, MORC2, HEATR3, PRR14, CAMKV, SLC39A5, TMEM8B, CA7, SCO2, LOC101096260, LOC101095517, GAB3, LONRF2, OR10P1, RCAN2, LOC101084373, LONRF1, SLCO5A1, EMILIN2, PNMA3, SMCHD1, LOC101081818, LOC101099585, LOC101099834, PLEKHO1, WIZ, LOC101095519, CD1H11orf52, MGAT4D, LOC101101252, LONRF3, TUB, ZDHHC15, FAM243A, ZC3H18, PGAP2, LOC101099358, ART5, CB1H8orf48 -> Mostly uncharacterized, incl. Lon protease, N-terminal domain, and Reversible hydration of carbon dioxide
CB4H12orf29, LOC101089797, ZNF644, MORC2, PRR14, CAMKV, SLC39A5, TMEM8B, SCO2, LOC101096260, LOC101095517, RCAN2, LOC101084373, SLCO5A1, EMILIN2, SMCHD1, LOC101081818, LOC101099585, LOC101099834, WIZ, LOC101095519, CD1H11orf52, LOC101101252, TUB, ZC3H18, PGAP2, LOC101099358, ART5 -> Mostly uncharacterized, incl. Dosage compensation by inactivation of X chromosome, and Tantalus-like
CB4H12orf29, ZNF644, MORC2, PRR14, CAMKV, SLC39A5, TMEM8B, SCO2, RCAN2, SLCO5A1, EMILIN2, SMCHD1, WIZ, CD1H11orf52, ZC3H18, LOC101099358 -> Mostly uncharacterized, incl. Dosage compensation by inactivation of X chromosome, and Tantalus-like
PRR14, CAMKV, TMEM8B, EMILIN2, SMCHD1, WIZ, LOC101099358 -> Mixed, incl. Tantalus-like, and Extracellular matrix constituent conferring elasticity
CB4H12orf29, ZNF644, SLC39A5, SCO2, RCAN2, SLCO5A1 -> Mixed, incl. Copper chaperone SCO1/SenC, and Calcipressin
MYB, FAM117A, TNFAIP8L2, PIN1, MYBL2, LIN54, RBBP4, PPP1R8, FOXM1, MYBL1, FAM76B, DCAF7, HIPK2, UCHL1, DYRK1B, ENSFCAP00000030101, MFSD2A, TNP1, LIN37, ACR, DYRK1A, ETV1, GLCCI1, env, LIN52, ENSFCAP00000051637, PBXIP1, ENSFCAP00000052406, TESMIN, LOC111560804, ENSFCAP00000054263, ERVMER34-1, FAM53C, LIN9, ENSFCAP00000057138, ENSFCAP00000057299, LOC102899286, ENSFCAP00000058884, FAM76A, ENSFCAP00000060476, ICA1, ENSFCAP00000060983, ENSFCAP00000061642 -> Mixed, incl. G0 and Early G1, and ENV polyprotein (coat polyprotein)
MYB, TNFAIP8L2, MYBL2, LIN54, RBBP4, FOXM1, MYBL1, UCHL1, ENSFCAP00000030101, MFSD2A, TNP1, LIN37, ACR, ETV1, env, LIN52, ENSFCAP00000051637, ENSFCAP00000052406, TESMIN, LOC111560804, ENSFCAP00000054263, ERVMER34-1, LIN9, ENSFCAP00000057299, LOC102899286, ENSFCAP00000060476, ENSFCAP00000060983, ENSFCAP00000061642 -> Mixed, incl. G0 and Early G1, and ENV polyprotein (coat polyprotein)
LOC101089797, LOC101095517, LOC101081818, LOC101099585, LOC101099834, LOC101095519, LOC101101252, TUB, PGAP2, ART5 -> Mixed, incl. Tubby N-terminal, and Peptidyl-arginine ADP-ribosylation
LOC101095519, LOC101101252, TUB, PGAP2, ART5 -> Mixed, incl. Tubby N-terminal, and Peptidyl-arginine ADP-ribosylation
MYB, MYBL2, LIN54, RBBP4, FOXM1, MYBL1, MFSD2A, LIN37, env, LIN52, ENSFCAP00000051637, ENSFCAP00000052406, LOC111560804, ENSFCAP00000054263, ERVMER34-1, LIN9, ENSFCAP00000057299, LOC102899286, ENSFCAP00000060476, ENSFCAP00000060983, ENSFCAP00000061642 -> Mixed, incl. ENV polyprotein (coat polyprotein), and G0 and Early G1
CB3H14orf119, TACSTD2, HEATR3, CA7, GAB3, LONRF2, OR10P1, LONRF1, PNMA3, PLEKHO1, MGAT4D, LONRF3, ZDHHC15, FAM243A, CB1H8orf48 -> Mixed, incl. Lon protease, N-terminal domain, and Reversible hydration of carbon dioxide
